Organism: Pan paniscus
Source: Rat Genome Database Pathway Ontology annotations
Evidence codes: ISO sequence orthology

Genes annotated directly: ISO from SMPDB (11):
ATP4A, ATP4B, CA1, CCKBR, CHRM3, CLIC2, GAST, HRH2, SLC26A3, SST, SSTR4

Pathway: famotidine pharmacodynamics pathway
The pathway of famotidine-target interaction and of the biochemical or physiological responses to drug. The drug is a histamine H2 receptor antagonist used in the treatment of acid disorders. Genetic variations can cause differences in the response of the organism to the drug.
Identifier: PW:0002039
Parent terms: is a famotidine drug pathway
